Organism: Vaccinium macrocarpon
Source: MapMan bin assignment (PLAZA 5.0)

Acids (22):
vmacro04537, vmacro17477, vmacro18022, vmacro21315, vmacro18315, vmacro00333, vmacro03342, vmacro08635, vmacro10759, vmacro21340, vmacro23230, vmacro10761, vmacro08669, vmacro07822, vmacro05131, vmacro18661, vmacro20743, vmacro10212, vmacro20483, vmacro14471, vmacro16867, vmacro19466

Histidine (13):
vmacro01129, vmacro01725, vmacro02078, vmacro02220, vmacro04351, vmacro04352, vmacro12463, vmacro12996, vmacro13807, vmacro17459, vmacro18393, vmacro21413, vmacro23219

Arginine and ornithine transporter (1):
vmacro03910

MapMan bin: Amino acid metabolism > biosynthesis > glutamate family
Identifier: 4.1.1
Parent bin: Amino acid metabolism > biosynthesis
Child terms with annotated genes: Amino acid metabolism > biosynthesis > glutamate family > glutamate-derived amino acids (22); Amino acid metabolism > biosynthesis > glutamate family > histidine (13); Amino acid metabolism > biosynthesis > glutamate family > arginine and ornithine transporter (1)
